MapMan bin: RNA processing > messenger ribonucleoparticle (mRNP) export > TREX/THO mRNP trafficking complex
Species: Marchantia polymorpha
Database: MapMan bin assignment (PLAZA 5.0)
Identifier: 16.10.1
Parent bin: RNA processing > messenger ribonucleoparticle (mRNP) export
Child terms with annotated genes: RNA processing > messenger ribonucleoparticle (mRNP) export > TREX/THO mRNP trafficking complex > THO subcomplex (6); RNA processing > messenger ribonucleoparticle (mRNP) export > TREX/THO mRNP trafficking complex > mRNA export adaptor activities (2); RNA processing > messenger ribonucleoparticle (mRNP) export > TREX/THO mRNP trafficking complex > helicase (UAP56) (1); RNA processing > messenger ribonucleoparticle (mRNP) export > TREX/THO mRNP trafficking complex > UAP56-associated mRNA export factor (MOS11) (1); RNA processing > messenger ribonucleoparticle (mRNP) export > TREX/THO mRNP trafficking complex > regulatory mRNA export factor (SDE5) (1); RNA processing > messenger ribonucleoparticle (mRNP) export > TREX/THO mRNP trafficking complex > regulatory mRNA export factor (ZC11A) (1)

RNA processing > messenger ribonucleoparticle (mRNP) export > TREX/THO mRNP trafficking complex > THO subcomplex (6):
Mapoly0001s0369, Mapoly0007s0076, Mapoly0012s0112, Mapoly0049s0058, Mapoly0076s0002, Mapoly0100s0025

RNA processing > messenger ribonucleoparticle (mRNP) export > TREX/THO mRNP trafficking complex > mRNA export adaptor activities (2):
Mapoly0005s0173, Mapoly0015s0045

RNA processing > messenger ribonucleoparticle (mRNP) export > TREX/THO mRNP trafficking complex > helicase (UAP56) (1):
- Mapoly0029s0012

RNA processing > messenger ribonucleoparticle (mRNP) export > TREX/THO mRNP trafficking complex > UAP56-associated mRNA export factor (MOS11) (1):
Mapoly0009s0036

RNA processing > messenger ribonucleoparticle (mRNP) export > TREX/THO mRNP trafficking complex > regulatory mRNA export factor (SDE5) (1):
Mapoly0033s0127

RNA processing > messenger ribonucleoparticle (mRNP) export > TREX/THO mRNP trafficking complex > regulatory mRNA export factor (ZC11A) (1):
Mapoly0075s0060
